Pathway: Vancomycin resistance - Pseudodesulfovibrio nedwellii
KEGG pathway pnw01502
Organism: Pseudodesulfovibrio nedwellii (Prokaryotes > Bacteria > Thermodesulfobacteriota > Pseudodesulfovibrio)
Genes are placed on KEGG's reference pathway by orthology. The organism may not use every step.
Class: Human Diseases > Drug resistance: antimicrobial

[Genes]
  pcgL (SYK_17900): D-alanyl-D-alanine dipeptidase [K08641; EC 3.4.13.22]
  ddl (SYK_33790): D-alanine--D-alanine ligase [K01921; EC 6.3.2.4]
  alr (SYK_18900): alanine racemase [K01775; EC 5.1.1.1]
  murF (SYK_17780): UDP-N-acetylmuramoyl-tripeptide--D-alanyl-D-alanine ligase [K01929; EC 6.3.2.10]
  mraY (SYK_17790): phospho-N-acetylmuramoyl-pentapeptide-transferase [K01000; EC 2.7.8.13]
  murG (SYK_17820): UDP-N-acetylglucosamine--N-acetylmuramyl-(pentapeptide) pyrophosphoryl-undecaprenol N-acetylglucosamine transferase [K02563; EC 2.4.1.227]
